1585976.5 (emmamglass/ProbioticsAndWomensHealth): genome-scale metabolic model of Bergeyella cardium
File 1585976.5.sbml in the GitHub repository emmamglass/ProbioticsAndWomensHealth.

The model has 857 reactions, 901 metabolites and 522 genes. Metabolites by compartment: cytosol 857, extracellular 44.
The model file names no subsystems; reactions are grouped by the subsystem or pathway that their identifiers have in BiGG, VMH, KEGG or MetaCyc, so a group may be only a fragment of its pathway.

Subsystems (reactions, genes):
- Reactions with no subsystem: 92, 76
- Purine metabolism: 80, 60
- Pyrimidine metabolism: 59, 38
- Exchange and demand reactions: 45, 0
- Fatty acid biosynthesis: 40, 14
- Transport: 39, 0
- Glycolysis / Gluconeogenesis: 22, 20
- Ubiquinone and other terpenoid-quinone biosynthesis: 19, 17
- Glycerophospholipid metabolism: 18, 12
- Glycine, serine and threonine metabolism: 18, 19
- Amino sugar and nucleotide sugar metabolism: 17, 16
- Porphyrin and chlorophyll metabolism: 16, 20
- Nicotinate and nicotinamide metabolism: 15, 16
- Folate biosynthesis: 15, 12
- One carbon pool by folate: 14, 9
- Phenylalanine metabolism: 14, 14
- Cysteine and methionine metabolism: 13, 16
- Alanine, aspartate and glutamate metabolism: 13, 17
- Phenylalanine, tyrosine and tryptophan biosynthesis: 13, 13
- Lipopolysaccharide biosynthesis: 12, 16
- Arginine and proline metabolism: 12, 12
- Citrate cycle (TCA cycle): 12, 13
- Terpenoid backbone biosynthesis: 11, 7
- Pantothenate and CoA biosynthesis: 10, 8
- Drug metabolism - other enzymes: 10, 11
- Riboflavin metabolism: 10, 9
- Valine, leucine and isoleucine degradation: 10, 8
- Pentose phosphate pathway: 9, 12
- Lysine biosynthesis: 9, 9
- Peptidoglycan biosynthesis: 8, 8
- Vitamin B6 metabolism: 8, 4
- Thiamine metabolism: 7, 7
- Chlorocyclohexane and chlorobenzene degradation: 6, 3
- Methane metabolism: 6, 7
- Fructose and mannose metabolism: 5, 8
- Streptomycin biosynthesis: 5, 9
- Glutathione metabolism: 5, 9
- Galactose metabolism: 5, 4
- Propanoate metabolism: 5, 5
- Steroid biosynthesis: 4, 1
- Tryptophan metabolism: 4, 5
- Pyruvate metabolism: 4, 5
- Glyoxylate and dicarboxylate metabolism: 4, 9
- Sulfur metabolism: 4, 3
- Selenocompound metabolism: 4, 17
- D-Glutamine and D-glutamate metabolism: 4, 5
- Nitrogen metabolism: 4, 6
- Monoterpenoid biosynthesis: 3, 1
- Glycerolipid metabolism: 3, 3
- Tyrosine metabolism: 3, 2
- Nitrotoluene degradation: 3, 3
- Starch and sucrose metabolism: 3, 4
- D-Alanine metabolism: 3, 6
- Styrene degradation: 2, 3
- Fatty Acid Degradation: 2, 3
- Carbon fixation in photosynthetic organisms: 2, 3
- Biotin metabolism: 2, 1
- Synthesis and degradation of ketone bodies: 2, 2
- Butanoate metabolism: 2, 2
- beta-Alanine metabolism: 2, 2
- Ether lipid metabolism: 2, 1
- Benzoate degradation: 2, 2
- Arachidonic acid metabolism: 2, 1
- Polyketide sugar unit biosynthesis: 2, 2
- Histidine metabolism: 2, 2
- Ascorbate and aldarate metabolism: 2, 2
- Caprolactam degradation: 2, 2
- Taurine and hypotaurine metabolism: 2, 3
- Fluorobenzoate degradation: 2, 1
- Toluene degradation: 2, 1
- chitin degradation I (archaea): 2, 0
- pyoverdine I biosynthesis: 2, 0
- archaetidylserine and archaetidylethanolamine biosynthesis: 2, 0
- capsaicin biosynthesis: 2, 0
- Aminobenzoate degradation: 1, 2
- Fatty acid elongation: 1, 1
- Biosynthesis of ansamycins: 1, 2
- Limonene and pinene degradation: 1, 1
- pyruvate fermentation to acetate and lactate I: 1, 5
- superpathway of cytosolic glycolysis (plants), pyruvate dehydrogenase and TCA cycle: 1, 5
- fatty acid beta-oxidation II (peroxisome): 1, 2
- Biosynthesis of unsaturated fatty acids: 1, 3
- Lipoic acid metabolism: 1, 2
- enterobacterial common antigen biosynthesis: 1, 2
- Phenylpropanoid biosynthesis: 1, 1
- Geraniol degradation: 1, 1
- superpathway of seleno-compound metabolism: 1, 2
- superpathway of (Kdo)2-lipid A biosynthesis: 1, 2
- N-Glycan biosynthesis: 1, 3
- molybdenum cofactor biosynthesis: 1, 2
- Inositol phosphate metabolism: 1, 1
- cyanate degradation: 1, 1
- C5-Branched dibasic acid metabolism: 1, 2
- Lysine degradation: 1, 1
- Pentose and glucuronate interconversions: 1, 1
- dTDP-3-acetamido-alpha-D-fucose biosynthesis: 1, 1
- Chloroalkane and chloroalkene degradation: 1, 1
- Sphingolipid metabolism: 1, 1
- Steroid hormone biosynthesis: 1, 1
- Kdo transfer to lipid IVA III (Chlamydia): 1, 2
- poly(ribitol phosphate) wall teichoic acid biosynthesis I (B. subtilis): 1, 0
- Bisphenol degradation: 1, 0
- nitrogen fixation II (flavodoxin): 1, 0
- assimilatory sulfate reduction II: 1, 0
- 4-aminophenol degradation: 1, 0
- L-methionine biosynthesis IV (archaea): 1, 0
- iron reduction and absorption: 1, 0
- rubber biosynthesis: 1, 0
- superpathway of phospholipid biosynthesis I (bacteria): 1, 0
- L-leucine degradation I: 1, 0
- nitrite-dependent anaerobic methane oxidation: 1, 0
- L-lysine biosynthesis I: 1, 0

Biomass reaction Biomass Reaction: 0.4 Protein biosynthesis + 0.15 RNA transcription + 0.05 DNA replication + 0.05 Lipid + 0.2 Cell Wall polymer + 0.2 Cofactor Pool + 20 H2O + 20 ATP => Biomass + 20 ADP + 20 Phosphate